Pathway: Lipoic acid metabolism - Rhodocaloribacter litoris
KEGG pathway rlo00785
Organism: Rhodocaloribacter litoris (Prokaryotes > Bacteria > Rhodothermota > Rhodocaloribacter)
The steps and any description are KEGG's general ones. This genome's genes are matched to them by orthology.
Only part of this genome's gene assignments is listed here.
Class: Metabolism > Metabolism of cofactors and vitamins

Pyruvate oxidation, pyruvate => acetyl-CoA (module M00307, complete in this genome):
1) Pyruvate + Thiamin diphosphate => 2-(alpha-Hydroxyethyl)thiamine diphosphate. Pyruvate + Thiamin diphosphate <=> 2-(alpha-Hydroxyethyl)thiamine diphosphate + CO2 (R00014, EC 1.2.4.1). Catalysed by pyruvate dehydrogenase E1 component subunit alpha: pdhA (GQ464_005355); pyruvate dehydrogenase E1 component subunit beta: GQ464_005350.
2) 2-(alpha-Hydroxyethyl)thiamine diphosphate + Enzyme N6-(lipoyl)lysine <=> [Dihydrolipoyllysine-residue acetyltransferase] S-acetyldihydrolipoyllysine + Thiamin diphosphate (R03270, EC 1.2.4.1). Catalysed by pyruvate dehydrogenase E1 component subunit alpha: pdhA; pyruvate dehydrogenase E1 component subunit beta: GQ464_005350.
3) [Dihydrolipoyllysine-residue acetyltransferase] S-acetyldihydrolipoyllysine => Acetyl-CoA + Enzyme N6-(dihydrolipoyl)lysine. Acetyl-CoA + Enzyme N6-(dihydrolipoyl)lysine <=> CoA + [Dihydrolipoyllysine-residue acetyltransferase] S-acetyldihydrolipoyllysine (R02569, EC 2.3.1.12). Catalysed by pyruvate dehydrogenase E2 component (dihydrolipoyllysine-residue acetyltransferase): GQ464_005345.
* Alternative to steps 1-3: Pyruvate => Acetyl-CoA. Pyruvate + CoA + NAD+ <=> Acetyl-CoA + CO2 + NADH + H+ (R00209, EC 1.2.1.104). Catalysed by pyruvate dehydrogenase E1 component subunit alpha: pdhA; pyruvate dehydrogenase E1 component subunit beta: GQ464_005350; dihydrolipoyl dehydrogenase: lpdA (GQ464_016365); pyruvate dehydrogenase E2 component (dihydrolipoyllysine-residue acetyltransferase): GQ464_005345.
4) Enzyme N6-(dihydrolipoyl)lysine <=> Enzyme N6-(lipoyl)lysine. Enzyme N6-(dihydrolipoyl)lysine + NAD+ <=> Enzyme N6-(lipoyl)lysine + NADH + H+ (R07618, EC 1.8.1.4). Catalysed by dihydrolipoyl dehydrogenase: lpdA.

Lipoic acid biosynthesis, plants and bacteria, octanoyl-ACP => dihydrolipoyl-E2/H (module M00881, complete in this genome):
1) Octanoyl-[acp] => [Lipoyl-carrier protein E2]-N6-octanoyl-L-lysine. Octanoyl-[acp] + Lipoyl-carrier protein E2 <=> [Lipoyl-carrier protein E2]-N6-octanoyl-L-lysine + Acyl-carrier protein (R12427, EC 2.3.1.181). Catalysed by lipoyl(octanoyl) transferase: lipB (GQ464_013225).
2) [Lipoyl-carrier protein E2]-N6-octanoyl-L-lysine => Enzyme N6-(dihydrolipoyl)lysine. [Lipoyl-carrier protein E2]-N6-octanoyl-L-lysine + [Fe-S] cluster scaffold protein carrying a [4Fe-4S]2+ cluster + 2 S-Adenosyl-L-methionine + 2 Reduced [2Fe-2S] ferredoxin + 8 H+ <=> Enzyme N6-(dihydrolipoyl)lysine + [Fe-S] cluster scaffold protein + 2 Hydrogen sulfide + 4 Fe2+ + 2 L-Methionine + 2 5'-Deoxyadenosine + 2 Oxidized [2Fe-2S] ferredoxin (R12423, EC 2.8.1.8). Catalysed by lipoyl synthase: lipA (GQ464_003000).
3) From the substrate of step 1: Octanoyl-[acp] => [Glycine cleavage system H]-N6-octanoyl-L-lysine. Octanoyl-[acp] + Glycine cleavage system H <=> [Glycine cleavage system H]-N6-octanoyl-L-lysine + Acyl-carrier protein (R12428, EC 2.3.1.181). Catalysed by lipoyl(octanoyl) transferase: lipB.
4) [Glycine cleavage system H]-N6-octanoyl-L-lysine => Dihydrolipoylprotein. [Glycine cleavage system H]-N6-octanoyl-L-lysine + [Fe-S] cluster scaffold protein carrying a [4Fe-4S]2+ cluster + 2 S-Adenosyl-L-methionine + 2 Reduced [2Fe-2S] ferredoxin + 8 H+ <=> Dihydrolipoylprotein + [Fe-S] cluster scaffold protein + 2 Hydrogen sulfide + 4 Fe2+ + 2 L-Methionine + 2 5'-Deoxyadenosine + 2 Oxidized [2Fe-2S] ferredoxin (R12424, EC 2.8.1.8). Catalysed by lipoyl synthase: lipA.

Glycine cleavage system (module M00621, complete in this genome):
1) Glycine + Lipoylprotein <=> [Protein]-S8-aminomethyldihydrolipoyllysine + CO2 (R03425, EC 1.4.4.2). Catalysed by glycine cleavage system P protein (glycine dehydrogenase): gcvP (GQ464_008135).
2) [Protein]-S8-aminomethyldihydrolipoyllysine + Tetrahydrofolate <=> Dihydrolipoylprotein + 5,10-Methylenetetrahydrofolate + Ammonia (R04125, EC 2.1.2.10). Catalysed by glycine cleavage system T protein (aminomethyltransferase): gcvT (GQ464_014915).
3) Dihydrolipoylprotein <=> Lipoylprotein. Dihydrolipoylprotein + NAD+ <=> Lipoylprotein + NADH + H+ (R03815, EC 1.8.1.4). Catalysed by dihydrolipoyl dehydrogenase: lpdA.
4) From the substrate of step 2: Glycine + Tetrahydrofolate => Ammonia + 5,10-Methylenetetrahydrofolate. Glycine + Tetrahydrofolate + NAD+ <=> 5,10-Methylenetetrahydrofolate + Ammonia + CO2 + NADH + H+ (R01221, EC 1.4.1.27). Catalysed by glycine cleavage system P protein (glycine dehydrogenase): gcvP; dihydrolipoyl dehydrogenase: lpdA; glycine cleavage system T protein (aminomethyltransferase): gcvT; glycine cleavage system H protein: gcvH (GQ464_005760).

Further reactions:
* 2-Oxoglutarate + Thiamin diphosphate => 3-Carboxy-1-hydroxypropyl-ThPP. 2-Oxoglutarate + Thiamin diphosphate <=> 3-Carboxy-1-hydroxypropyl-ThPP + CO2 (R00621, EC 1.2.4.2). Catalysed by multifunctional 2-oxoglutarate metabolism enzyme: GQ464_010975.
* 3-Carboxy-1-hydroxypropyl-ThPP + Enzyme N6-(lipoyl)lysine <=> [Dihydrolipoyllysine-residue succinyltransferase] S-succinyldihydrolipoyllysine + Thiamin diphosphate (R03316, EC 1.2.4.2). Catalysed by multifunctional 2-oxoglutarate metabolism enzyme: GQ464_010975.
* Links Thiamin diphosphate + 3-Methyl-2-oxobutanoic acid and 2-Methyl-1-hydroxypropyl-ThPP. 3-Methyl-2-oxobutanoic acid + Thiamin diphosphate <=> 2-Methyl-1-hydroxypropyl-ThPP + CO2 (R07599, EC 1.2.4.4). Catalysed by 2-oxoisovalerate dehydrogenase E1 component: GQ464_004815, GQ464_012580, GQ464_018070.
* Links 2-Methyl-1-hydroxypropyl-ThPP + Enzyme N6-(lipoyl)lysine and Thiamin diphosphate + [Dihydrolipoyllysine-residue (2-methylpropanoyl)transferase] S-(2-methylpropanoyl)dihydrolipoyllysine. 2-Methyl-1-hydroxypropyl-ThPP + Enzyme N6-(lipoyl)lysine <=> [Dihydrolipoyllysine-residue (2-methylpropanoyl)transferase] S-(2-methylpropanoyl)dihydrolipoyllysine + Thiamin diphosphate (R07600, EC 1.2.4.4). Catalysed by 2-oxoisovalerate dehydrogenase E1 component: GQ464_004815, GQ464_012580, GQ464_018070.
* Links Thiamin diphosphate + 4-Methyl-2-oxopentanoate and 3-Methyl-1-hydroxybutyl-ThPP. 4-Methyl-2-oxopentanoate + Thiamin diphosphate <=> 3-Methyl-1-hydroxybutyl-ThPP + CO2 (R07601, EC 1.2.4.4). Catalysed by 2-oxoisovalerate dehydrogenase E1 component: GQ464_004815, GQ464_012580, GQ464_018070.
* Links 3-Methyl-1-hydroxybutyl-ThPP + Enzyme N6-(lipoyl)lysine and Thiamin diphosphate + [Dihydrolipoyllysine-residue (2-methylpropanoyl)transferase] S-(3-methylbutanoyl)dihydrolipoyllysine. 3-Methyl-1-hydroxybutyl-ThPP + Enzyme N6-(lipoyl)lysine <=> [Dihydrolipoyllysine-residue (2-methylpropanoyl)transferase] S-(3-methylbutanoyl)dihydrolipoyllysine + Thiamin diphosphate (R07602, EC 1.2.4.4). Catalysed by 2-oxoisovalerate dehydrogenase E1 component: GQ464_004815, GQ464_012580, GQ464_018070.
* Links Thiamin diphosphate + (S)-3-Methyl-2-oxopentanoic acid and 2-Methyl-1-hydroxybutyl-ThPP. (S)-3-Methyl-2-oxopentanoic acid + Thiamin diphosphate <=> 2-Methyl-1-hydroxybutyl-ThPP + CO2 (R07603, EC 1.2.4.4). Catalysed by 2-oxoisovalerate dehydrogenase E1 component: GQ464_004815, GQ464_012580, GQ464_018070.
* Links 2-Methyl-1-hydroxybutyl-ThPP + Enzyme N6-(lipoyl)lysine and Thiamin diphosphate + [Dihydrolipoyllysine-residue (2-methylpropanoyl)transferase] S-(2-methylbutanoyl)dihydrolipoyllysine. 2-Methyl-1-hydroxybutyl-ThPP + Enzyme N6-(lipoyl)lysine <=> [Dihydrolipoyllysine-residue (2-methylpropanoyl)transferase] S-(2-methylbutanoyl)dihydrolipoyllysine + Thiamin diphosphate (R07604, EC 1.2.4.4). Catalysed by 2-oxoisovalerate dehydrogenase E1 component: GQ464_004815, GQ464_012580, GQ464_018070.
* [Dihydrolipoyllysine-residue succinyltransferase] S-glutaryldihydrolipoyllysine => Enzyme N6-(dihydrolipoyl)lysine + Glutaryl-CoA. Glutaryl-CoA + Enzyme N6-(dihydrolipoyl)lysine <=> CoA + [Dihydrolipoyllysine-residue succinyltransferase] S-glutaryldihydrolipoyllysine (R02571, EC 2.3.1.61). Catalysed by 2-oxoglutarate dehydrogenase E2 component (dihydrolipoamide succinyltransferase): GQ464_004820, sucB (GQ464_012495).
* [Dihydrolipoyllysine-residue succinyltransferase] S-succinyldihydrolipoyllysine => Succinyl-CoA + Enzyme N6-(dihydrolipoyl)lysine. Succinyl-CoA + Enzyme N6-(dihydrolipoyl)lysine <=> CoA + [Dihydrolipoyllysine-residue succinyltransferase] S-succinyldihydrolipoyllysine (R02570, EC 2.3.1.61). Catalysed by 2-oxoglutarate dehydrogenase E2 component (dihydrolipoamide succinyltransferase): GQ464_004820, sucB; multifunctional 2-oxoglutarate metabolism enzyme: GQ464_010975.

Modules complete in this genome:
* Glycine cleavage system (M00621)
* Pyruvate oxidation, pyruvate => acetyl-CoA (M00307)
* Lipoic acid biosynthesis, plants and bacteria, octanoyl-ACP => dihydrolipoyl-E2/H (M00881)
